One subsystem of ecModel_batch_curated (Yeast-Species-GEMs, ec_Tetrapisispora_phaffii_GEM), a genome-scale metabolic model of Tetrapisispora phaffii: 16 reactions and 1 gene.

reaction | equation | compartment | EC | gene rule | PMID
PI 4,5-P2 phospholipase C (1-16:0, 2-16:1), cytoplasm (No1) | H2O + 1-phosphatidyl-1D-myo-inositol 4,5-bisphosphate (1-16:0, 2-16:1) + 3.2023e-07 prot_G8BYA3 → H+ + diglyceride (1-16:0, 2-16:1) + 1D-myo-inositol 1,4,5-trisphosphate | cytoplasm | - | G8BYA3_TETPH | -
PI 4,5-P2 phospholipase C (1-16:1, 2-16:1), cytoplasm (No1) | H2O + 1-phosphatidyl-1D-myo-inositol 4,5-bisphosphate (1-16:1, 2-16:1) + 3.2023e-07 prot_G8BYA3 → H+ + 1D-myo-inositol 1,4,5-trisphosphate + diglyceride (1-16:1, 2-16:1) | cytoplasm | - | G8BYA3_TETPH | -
PI 4,5-P2 phospholipase C (1-18:0, 2-16:1), cytoplasm (No1) | H2O + 1-phosphatidyl-1D-myo-inositol 4,5-bisphosphate (1-18:0, 2-16:1) + 3.2023e-07 prot_G8BYA3 → H+ + 1D-myo-inositol 1,4,5-trisphosphate + diglyceride (1-18:0, 2-16:1) | cytoplasm | - | G8BYA3_TETPH | -
PI 4,5-P2 phospholipase C (1-18:1, 2-16:1), cytoplasm (No1) | H2O + 1-phosphatidyl-1D-myo-inositol 4,5-bisphosphate (1-18:1, 2-16:1) + 3.2023e-07 prot_G8BYA3 → H+ + 1D-myo-inositol 1,4,5-trisphosphate + diglyceride (1-18:1, 2-16:1) | cytoplasm | - | G8BYA3_TETPH | -
PI 4,5-P2 phospholipase C (1-16:0, 2-18:1), cytoplasm (No1) | H2O + 1-phosphatidyl-1D-myo-inositol 4,5-bisphosphate (1-16:0, 2-18:1) + 3.2023e-07 prot_G8BYA3 → H+ + 1D-myo-inositol 1,4,5-trisphosphate + diglyceride (1-16:0, 2-18:1) | cytoplasm | - | G8BYA3_TETPH | -
PI 4,5-P2 phospholipase C (1-16:1, 2-18:1), cytoplasm (No1) | H2O + 1-phosphatidyl-1D-myo-inositol 4,5-bisphosphate (1-16:1, 2-18:1) + 3.2023e-07 prot_G8BYA3 → H+ + 1D-myo-inositol 1,4,5-trisphosphate + diglyceride (1-16:1, 2-18:1) | cytoplasm | - | G8BYA3_TETPH | -
PI 4,5-P2 phospholipase C (1-18:0, 2-18:1), cytoplasm (No1) | H2O + 1-phosphatidyl-1D-myo-inositol 4,5-bisphosphate (1-18:0, 2-18:1) + 3.2023e-07 prot_G8BYA3 → H+ + 1D-myo-inositol 1,4,5-trisphosphate + diglyceride (1-18:0, 2-18:1) | cytoplasm | - | G8BYA3_TETPH | -
PI 4,5-P2 phospholipase C (1-18:1, 2-18:1), cytoplasm (No1) | H2O + 1-phosphatidyl-1D-myo-inositol 4,5-bisphosphate (1-18:1, 2-18:1) + 3.2023e-07 prot_G8BYA3 → H+ + 1D-myo-inositol 1,4,5-trisphosphate + diglyceride (1-18:1, 2-18:1) | cytoplasm | - | G8BYA3_TETPH | -
PI 4,5-P2 phospholipase C (1-16:0, 2-16:1), nucleus (No1) | H2O [nucleus] + 1-phosphatidyl-1D-myo-inositol 4,5-bisphosphate (1-16:0, 2-16:1) [nucleus] + 3.2023e-07 prot_G8BYA3 [cytoplasm] → 1D-myo-inositol 1,4,5-trisphosphate [nucleus] + H+ [nucleus] + diglyceride (1-16:0, 2-16:1) [nucleus] | several | - | G8BYA3_TETPH | -
PI 4,5-P2 phospholipase C (1-16:1, 2-16:1), nucleus (No1) | H2O [nucleus] + 1-phosphatidyl-1D-myo-inositol 4,5-bisphosphate (1-16:1, 2-16:1) [nucleus] + 3.2023e-07 prot_G8BYA3 [cytoplasm] → 1D-myo-inositol 1,4,5-trisphosphate [nucleus] + H+ [nucleus] + diglyceride (1-16:1, 2-16:1) [nucleus] | several | - | G8BYA3_TETPH | -
PI 4,5-P2 phospholipase C (1-18:0, 2-16:1), nucleus (No1) | H2O [nucleus] + 1-phosphatidyl-1D-myo-inositol 4,5-bisphosphate (1-18:0, 2-16:1) [nucleus] + 3.2023e-07 prot_G8BYA3 [cytoplasm] → 1D-myo-inositol 1,4,5-trisphosphate [nucleus] + H+ [nucleus] + diglyceride (1-18:0, 2-16:1) [nucleus] | several | - | G8BYA3_TETPH | -
PI 4,5-P2 phospholipase C (1-18:1, 2-16:1), nucleus (No1) | H2O [nucleus] + 1-phosphatidyl-1D-myo-inositol 4,5-bisphosphate (1-18:1, 2-16:1) [nucleus] + 3.2023e-07 prot_G8BYA3 [cytoplasm] → 1D-myo-inositol 1,4,5-trisphosphate [nucleus] + H+ [nucleus] + diglyceride (1-18:1, 2-16:1) [nucleus] | several | - | G8BYA3_TETPH | -
PI 4,5-P2 phospholipase C (1-16:0, 2-18:1), nucleus (No1) | H2O [nucleus] + 1-phosphatidyl-1D-myo-inositol 4,5-bisphosphate (1-16:0, 2-18:1) [nucleus] + 3.2023e-07 prot_G8BYA3 [cytoplasm] → 1D-myo-inositol 1,4,5-trisphosphate [nucleus] + H+ [nucleus] + diglyceride (1-16:0, 2-18:1) [nucleus] | several | - | G8BYA3_TETPH | -
PI 4,5-P2 phospholipase C (1-16:1, 2-18:1), nucleus (No1) | H2O [nucleus] + 1-phosphatidyl-1D-myo-inositol 4,5-bisphosphate (1-16:1, 2-18:1) [nucleus] + 3.2023e-07 prot_G8BYA3 [cytoplasm] → 1D-myo-inositol 1,4,5-trisphosphate [nucleus] + H+ [nucleus] + diglyceride (1-16:1, 2-18:1) [nucleus] | several | - | G8BYA3_TETPH | -
PI 4,5-P2 phospholipase C (1-18:0, 2-18:1), nucleus (No1) | H2O [nucleus] + 1-phosphatidyl-1D-myo-inositol 4,5-bisphosphate (1-18:0, 2-18:1) [nucleus] + 3.2023e-07 prot_G8BYA3 [cytoplasm] → 1D-myo-inositol 1,4,5-trisphosphate [nucleus] + H+ [nucleus] + diglyceride (1-18:0, 2-18:1) [nucleus] | several | - | G8BYA3_TETPH | -
PI 4,5-P2 phospholipase C (1-18:1, 2-18:1), nucleus (No1) | H2O [nucleus] + 1-phosphatidyl-1D-myo-inositol 4,5-bisphosphate (1-18:1, 2-18:1) [nucleus] + 3.2023e-07 prot_G8BYA3 [cytoplasm] → 1D-myo-inositol 1,4,5-trisphosphate [nucleus] + H+ [nucleus] + diglyceride (1-18:1, 2-18:1) [nucleus] | several | - | G8BYA3_TETPH | -

Subsystem: AGE-RAGE signaling pathway in diabetic complications